A KEGG organism pathway
Organism: Aquicella lusitana (Prokaryotes > Bacteria > other Gammaproteobacteria > Aquicella)
The steps and any description are KEGG's general ones. This genome's genes are matched to them by orthology.

Reactions
1-Acyl-sn-glycerol 3-phosphate => Phosphatidate. Phosphatidate + CoA <=> 1-Acyl-sn-glycerol 3-phosphate + Acyl-CoA (R02241, EC 2.3.1.51). Catalysed by 1-acyl-sn-glycerol-3-phosphate acyltransferase: plsC (AQULUS_01030).
Glycerol => sn-Glycerol 3-phosphate. ATP + Glycerol <=> ADP + sn-Glycerol 3-phosphate (R00847, EC 2.7.1.30). Catalysed by glycerol kinase: glpK (AQULUS_22190).
Acyl phosphate + sn-Glycerol 3-phosphate => 1-Acyl-sn-glycerol 3-phosphate. Acyl phosphate + sn-Glycerol 3-phosphate <=> 1-Acyl-sn-glycerol 3-phosphate + Orthophosphate (R12241, EC 2.3.1.275). Catalysed by acyl phosphate:glycerol-3-phosphate acyltransferase: plsY (AQULUS_03020).
D-Glyceraldehyde <=> D-Glycerate. D-Glyceraldehyde + NAD+ + H2O <=> D-Glycerate + NADH + H+ (R01752, EC 1.2.1.3). Catalysed by aldehyde dehydrogenase (NAD+): mdlD (AQULUS_22910).
Glycerol <=> D-Glyceraldehyde. Glycerol + NADP+ <=> D-Glyceraldehyde + NADPH + H+ (R01041, EC 1.1.1.2). Catalysed by alcohol dehydrogenase (NADP+): AQULUS_06930; alcohol dehydrogenase (NADP+): adhC (AQULUS_13250).
Acyl-[acyl-carrier protein] => Acyl phosphate. Acyl-[acyl-carrier protein] + Orthophosphate <=> Acyl phosphate + Acyl-carrier protein (R12240, EC 2.3.1.274). Catalysed by phosphate acyltransferase: plsX (AQULUS_11330).

Name of this pathway: Glycerolipid metabolism - Aquicella lusitana
KEGG pathway alg00561
Class: Metabolism > Lipid metabolism
